Organism: Amorphotheca resinae ATCC 22711. Proteins placed by automatic annotation (unreviewed entries).

Sub-pathway: (S)-allantoin from urate
Step 1 of 3: factor independent urate hydroxylase (EC 1.7.3.3). Genes: M430DRAFT_123167 (A0A2T3B130)
  urate + O2 + H2O = 5-hydroxyisourate + H2O2 [RHEA:21368]

Pathway: urate degradation (purine metabolism) in Amorphotheca resinae ATCC 22711.
